Pathway: Teichoic acid biosynthesis - Caldilinea aerophila
KEGG pathway cap00552
Organism: Caldilinea aerophila (Prokaryotes > Bacteria > Chloroflexota > Caldilinea)
Projected from a reference pathway through KEGG orthologs, so not all of it need apply to this organism.
Class: Metabolism > Glycan biosynthesis and metabolism

Reactions:
  di-trans,poly-cis-Undecaprenyl diphosphate => di-trans,poly-cis-Undecaprenyl phosphate. di-trans,poly-cis-Undecaprenyl diphosphate + H2O <=> di-trans,poly-cis-Undecaprenyl phosphate + Orthophosphate (R05627, EC 3.6.1.27). Catalysed by undecaprenyl-diphosphatase: uppP (CLDAP_24620).
  UDP-N-acetyl-D-glucosamine + di-trans,poly-cis-Undecaprenyl phosphate => N-Acetyl-alpha-D-glucosaminyl-diphospho-ditrans,octacis-undecaprenol. UDP-N-acetyl-D-glucosamine + di-trans,poly-cis-Undecaprenyl phosphate <=> N-Acetyl-alpha-D-glucosaminyl-diphospho-ditrans,octacis-undecaprenol + UMP (R12859, EC 2.7.8.33). Catalysed by UDP-GlcNAc:undecaprenyl-phosphate/decaprenyl-phosphate GlcNAc-1-phosphate transferase: wecA (CLDAP_18940), tagO (CLDAP_10350).
  N-Acetyl-alpha-D-glucosaminyl-diphospho-ditrans,octacis-undecaprenol + UDP-N-acetyl-D-mannosamine => N-Acetyl-beta-D-mannosaminyl-(1->4)-N-acetyl-alpha-D-glucosaminyl-diphospho-ditrans,octacis-undecaprenol. UDP-N-acetyl-D-mannosamine + N-Acetyl-alpha-D-glucosaminyl-diphospho-ditrans,octacis-undecaprenol <=> N-Acetyl-beta-D-mannosaminyl-(1->4)-N-acetyl-alpha-D-glucosaminyl-diphospho-ditrans,octacis-undecaprenol + UDP (R06129, EC 2.4.1.187). Catalysed by N-acetylglucosaminyldiphosphoundecaprenol N-acetyl-beta-D-mannosaminyltransferase: tagA (CLDAP_26490).
  UDP-D-glucose + 1,2-Diacyl-sn-glycerol => beta-Glc-DAG. UDP-D-glucose + 1,2-Diacyl-sn-glycerol <=> UDP + beta-Glc-DAG (R12898, EC 2.4.1.315). Catalysed by processive 1,2-diacylglycerol beta-glucosyltransferase: CLDAP_27680.
  UDP-D-glucose + beta-Glc-DAG => Glc2-DAG. UDP-D-glucose + beta-Glc-DAG <=> UDP + Glc2-DAG (R12899, EC 2.4.1.315). Catalysed by processive 1,2-diacylglycerol beta-glucosyltransferase: CLDAP_27680.
  UDP-D-glucose + 1,2-Diacyl-sn-glycerol => alpha-Glc-DAG. UDP-D-glucose + 1,2-Diacyl-sn-glycerol <=> UDP + alpha-Glc-DAG (R12902, EC 2.4.1.337). Catalysed by 1,2-diacylglycerol 3-alpha-glucosyltransferase: CLDAP_22060.

Other genes on the map:
  CLDAP_29190: putative LytR family transcriptional protein [K01005; EC 2.7.8.-]
  CLDAP_33620: putative LytR family transcriptional protein [K01005; EC 2.7.8.-]
  CLDAP_33630: putative LytR family transcriptional protein [K01005; EC 2.7.8.-]
